EMBL GEMs Rhizobium tropici CIAT 899: Lipids
Organism: Rhizobium tropici CIAT 899
5 reactions and 4 genes.
The model file names no subsystems; reactions are grouped by the subsystem or pathway that their identifiers have in BiGG, VMH, KEGG or MetaCyc, so a group may be only a fragment of its pathway.

1. Acetyl CoA C acyltransferase  decanoyl CoA (ACACT5r_1), EC 2.3.1.16
   Acetyl-CoA + Decanoyl CoA <-> 3-Oxododecanoyl-CoA + Coenzyme A  (cytosol)

2. Acetyl CoA C acyltransferase  dodecanoyl CoA (ACACT6r_1)
   Acetyl-CoA + Dodecanoyl CoA n C120CoA <-> 3-Oxotetradecanoyl-CoA + Coenzyme A  (cytosol)

3. Acyl CoA dehydrogenase  2 methylbutnoyl CoA (ACOAD20), EC 1.3.99.2
   O2 + 2 2-Methylbutanoyl-CoA -> 2 H2O + 2 Trans-2-Methylbut-2-enoyl-CoA  (cytosol)
   Genes: WP_015342964.1 or WP_015343870.1

4. Acyl CoA dehydrogenase  decanoyl CoA (ACOAD4_1), EC 1.1.1, 1.3.99.3
   Nicotinamide adenine dinucleotide + Decanoyl CoA <-> Trans-Dec-2-enoyl-CoA + H+ + Nicotinamide adenine dinucleotide - reduced  (cytosol)
   Genes: WP_004119965.1 or WP_015343245.1

5. Acyl CoA dehydrogenase  dodecanoyl CoA (ACOAD5_1)
   Nicotinamide adenine dinucleotide + Dodecanoyl CoA n C120CoA <-> H+ + Nicotinamide adenine dinucleotide - reduced + Trans Dodec 2 enoyl CoA  (cytosol)
   Genes: WP_004119965.1 or WP_015343245.1

Genes: WP_015342964.1, WP_015343870.1, WP_004119965.1, WP_015343245.1